Carbohydrate-active enzymes of one genome, by CAZy family (locus or protein name [GenBank protein]).
Glycoside Hydrolases (GH) in 267 proteins; GlycosylTransferases (GT) in 101 proteins; Polysaccharide Lyases (PL) in 20 proteins; Carbohydrate Esterases (CE) in 27 proteins; Auxiliary Activitys (AA) in 5 proteins; Carbohydrate-Binding Modules (CBM) in 150 proteins

GH1
  RAM_42975 [AEK47062.1]
  RAM_00430 [AEK38581.1]
  RAM_12430 [AEK40976.1]
  RAM_41720 [AEK46811.1]
  RAM_19650 [AEK42416.1]
  AMES_5136 (BglB) [AFO78672.1]
GH2
  RAM_06625 [AEK39817.1]
  RAM_08370 [AEK40164.1]
  RAM_23405 [AEK43161.1]
  RAM_19070 [AEK42300.1]
  RAM_17400 [AEK41966.1]
  RAM_15915 [AEK41671.1]
  RAM_18900 [AEK42266.1]
  AMES_4482 (LacZ) [AFO78018.1]
  AMES_7299 [AFO80832.1]
  RAM_40230 [AEK46513.1]
  AMES_7711 (LacZ) [AFO81244.1]
GH2+CBM2
  RAM_25805 [AEK43639.1]
GH2+CBM35
  RAM_31240 [AEK44723.1]
GH2+CBMnc+GH2
  RAM_29185 [AEK44314.1]
GH3
  RAM_22230 [AEK42926.1]
  RAM_06570 [AEK39806.1]
  RAM_22950 [AEK43070.1]
  RAM_38915 [AEK46250.1]
  RAM_37935 [AEK46054.1]
  RAM_37330 [AEK45933.1]
  RAM_44210 [AEK47309.1]
  RAM_41745 [AEK46816.1]
  RAM_20400 [AEK42560.1]
  RAM_45195 [AEK47506.1]
  RAM_04785 [AEK39449.1]
  AMES_1705 (BglX) [AFO75241.1]
GH3+CBM6
  RAM_22145 [AEK42909.1]
GH4
  RAM_05875 [AEK39667.1]
  RAM_19935 [AEK42473.1]
  RAM_06805 [AEK39853.1]
GH5
  RAM_13630 [AEK41214.1]
  RAM_37950 [AEK46057.1]
  RAM_12075 [AEK40905.1]
GH5+CBM2
  RAM_26450 [AEK43767.1]
GH6+CBM2
  RAM_20350 [AEK42550.1]
GH8
  RAM_07605 [AEK40013.1]
GH8+CBM2
  RAM_25810 [AEK43640.1]
GH9+CBM3+CBM3
  RAM_20035 [AEK42491.1]
GH10
  RAM_25790 [AEK43636.1]
  AMES_4460 (XynA) [AFO77996.1]
GH10+CBM13
  RAM_32975 [AEK45068.1]
GH10+CBM13+GH62
  RAM_20365 [AEK42553.1]
GH10+CBM2
  RAM_20415 [AEK42563.1]
  AMES_3251 (XynA) [AFO76787.1]
GH11
  RAM_07050 [AEK39902.1]
GH12
  RAM_16730 [AEK41834.1]
  RAM_15640 [AEK41616.1]
  RAM_04485 (fragment) [AEK39389.1]
GH13
  RAM_13195 [AEK41129.1]
  RAM_35505 [AEK45574.1]
  RAM_13175 [AEK41125.1]
  RAM_35015 [AEK45476.1]
  RAM_13190 [AEK41128.1]
  RAM_16215 [AEK41731.1]
GH15
  RAM_19855 [AEK42457.1]
  RAM_23375 [AEK43155.1]
  RAM_30240 [AEK44523.1]
  RAM_07110 [AEK39914.1]
  RAM_29295 [AEK44336.1]
  RAM_43985 [AEK47264.1]
  RAM_44495 [AEK47366.1]
GH16
  RAM_25785 [AEK43635.1]
GH16+CBM13
  RAM_43015 [AEK47070.1]
GH16+CBM6
  RAM_00675 [AEK38630.1]
GH18
  RAM_14715 [AEK41431.1]
  RAM_05265 [AEK39545.1]
  RAM_12545 [AEK40999.1]
  RAM_28380 [AEK44153.1]
  RAM_08220 [AEK40134.1]
  AMES_7407 [AEK46195.1]
GH18+CBM16
  RAM_24730 [AEK43424.1]
GH18+CBM5
  RAM_36275 [AEK45728.1]
GH20
  RAM_42445 [AEK46956.1]
  RAM_25800 [AEK43638.1]
  RAM_31120 [AEK44699.1]
  RAM_16855 [AEK41859.1]
GH20+CBM5
  RAM_34245 [AEK45322.1]
GH25
  RAM_46380 [AEK47741.1]
  RAM_26000 [AEK43678.1]
  RAM_46375 [AEK47740.1]
  RAM_42395 [AEK46946.1]
  RAM_18400 [AEK42166.1]
  AMES_3689 [AFO77225.1]
GH27
  RAM_08870 [AEK40264.1]
  RAM_46110 (fragment) [AEK47687.1]
  RAM_09420 (fragment) [AEK40374.1]
GH27+CBM13
  RAM_17320 [AEK41950.1]
  RAM_37970 [AEK46061.1]
  RAM_09755 [AEK40441.1]
  RAM_40210 [AEK46509.1]
  RAM_46115 (fragment) [AEK47688.1]
GH27+CBM35
  RAM_34915 [AEK45456.1]
GH27+CBM51
  RAM_18540 [AEK42194.1]
  AMES_0851 (GalA) [AFO74387.1]
GH28
  RAM_40200 [AEK46507.1]
  RAM_07770 [AEK40044.1]
  RAM_41515 [AEK46770.1]
  AMES_4167 [AFO77703.1]
GH29
  RAM_26630 [AEK43803.1]
GH29+CBM32
  RAM_07780 [AEK40046.1]
GH29+CBM32+CBM35+CBM35
  RAM_44440 [AEK47355.1]
GH29+CBMnc
  RAM_15730 [AEK41634.1]
  RAM_16740 [AEK41836.1]
GH30
  RAM_11435 [AEK40777.1]
GH30+CBM13
  RAM_43025 [AEK47072.1]
  RAM_38455 [AEK46158.1]
GH31
  RAM_22115 [AEK42903.1]
GH33
  neuraminidase [AEK42715.1]
GH35
  RAM_38460 [AEK46159.1]
  RAM_22610 [AEK43002.1]
GH35+CBM51
  RAM_22345 [AEK42949.1]
GH36
  RAM_25670 [AEK43612.1]
  RAM_09395 [AEK40369.1]
  RAM_19095 [AEK42305.1]
GH39+CBM13
  RAM_16780 [AEK41844.1]
  AMES_3886 [AEK42492.1]
GH43
  RAM_16550 [AEK41798.1]
  RAM_18725 [AEK42231.1]
  RAM_22605 [AEK43001.1]
  RAM_15600 (short fragment) [AEK41608.1]
GH43+CBM13
  RAM_20045 [AEK42493.1]
  RAM_12070 [AEK40904.1]
GH43+CBM6
  AMES_3250 [AFO76786.1]
GH43+CBM61
  RAM_27340 [AEK43945.1]
GH43+CBM91
  RAM_32880 [AEK45049.1]
GH43+GH43
  RAM_17000 [AEK41888.1]
GH44+CBM2
  RAM_40260 [AEK46519.1]
  AMES_7709 [AFO81242.1]
GH46
  RAM_35860 [AEK45645.1]
GH51
  RAM_38465 [AEK46160.1]
  RAM_38265 [AEK46120.1]
  AMES_4347 (AbfA) [AFO77883.1]
GH51+CBM13
  RAM_40240 [AEK46515.1]
GH53
  RAM_18710 [AEK42228.1]
  RAM_38110 [AEK46089.1]
GH54+CBM13
  RAM_16745 [AEK41837.1]
  RAM_20360 [AEK42552.1]
GH54+CBM42
  RAM_17955 [AEK42077.1]
  RAM_08670 [AEK40224.1]
  RAM_15595 [AEK41607.1]
  RAM_17950 [AEK42076.1]
GH57
  RAM_08380 [AEK40166.1]
GH59+CBM13
  RAM_20355 [AEK42551.1]
  AMES_6338 [AFO79874.1]
GH63
  RAM_07785 [AEK40047.1]
  RAM_15635 [AEK41615.1]
GH64
  RAM_06920 [AEK39876.1]
GH64+CBM6
  RAM_17690 [AEK42024.1]
GH65
  RAM_15145 [AEK41517.1]
GH67
  RAM_20985 [AEK42677.1]
GH73
  RAM_45710 [AEK47607.1]
GH74+CBM2
  RAM_26385 [AEK43754.1]
GH75
  RAM_02800 [AEK39052.1]
GH75+CBM13
  RAM_43020 (fragment) [AEK47071.1]
GH76
  RAM_21630 [AEK42806.1]
  RAM_46885 [AEK47842.1]
GH77
  RAM_13165 [AEK41123.1]
GH78
  RAM_29575 [AEK44390.1]
  RAM_29530 [AEK44381.1]
  RAM_29495 [AEK44374.1]
  RAM_05610 [AEK39614.1]
GH87+CBM32
  RAM_35455 [AEK45564.1]
  RAM_35460 [AEK45565.1]
GH88
  RAM_07740 [AEK40040.1]
GH92
  RAM_08110 [AEK40112.1]
  RAM_23655 [AEK43211.1]
  RAM_42840 [AEK47035.1]
  RAM_04980 [AEK39488.1]
  RAM_34720 [AEK45417.1]
  RAM_40555 [AEK46578.1]
  RAM_08105 (fragment) [AEK40111.1]
GH92+CBM32
  AMES_6925 [AFO80460.1]
GH93
  AMES_0575 [AFO74111.1]
GH95
  RAM_30735 [AEK44622.1]
  RAM_23510 [AEK43182.1]
  RAM_30740 [AEK44623.1]
GH95+CBM13
  RAM_28565 [AEK44190.1]
  RAM_20310 [AEK42542.1]
GH97
  RAM_04360 [AEK39364.1]
GH105
  RAM_07675 [AEK40027.1]
  RAM_07775 [AEK40045.1]
GH106
  RAM_29540 (fragment) [AEK44383.1]
  AMES_5699 (fragment) [AFO79235.1]
GH114
  RAM_19955 [AEK42477.1]
GH115
  RAM_22975 [AEK43075.1]
  RAM_18715 [AEK42229.1]
GH127
  RAM_17345 [AEK41955.1]
GH128
  endo-β-1,3-glucanase (AmGH128_I; RAM_19160) [AEK42318.1]
GH136
  RAM_27335 [AEK43944.1]
  AMES_5298 [AFO78834.1]
GH136+CBM16
  AMES_7714 [AEK46516.1]
GH141
  AMES_1476 [AFO75012.1]
  RAM_28080 [AEK44093.1]
  AMES_5443 [AFO78979.1]
  RAM_07545 [AEK40001.1]
GH141+CBM13
  RAM_16750 [AEK41838.1]
GH142
  RAM_20860 [AEK42652.1]
GH146+CBM35
  RAM_17360 [AEK41958.1]
GH146+CBMnc
  RAM_20325 [AEK42545.1]
GH154
  RAM_27345 [AEK43946.1]
  AMES_5300 [AFO78836.1]
  RAM_16220 [AEK41732.1]
  AMES_3156 [AFO76692.1]
GH171
  AMES_8676 [AFO82208.1]
GH184
  RAM_21245 [AEK42729.1]
  AMES_4123 [AFO77659.1]
  RAM_06035 [AEK39699.1]
  AMES_1182 [AFO74718.1]
GH195+CBM32
  RAM_33230 [AEK45119.1]
GHnc
  RAM_42365 [AEK46940.1]
  RAM_37490 [AEK45965.1]
  RAM_12630 [AEK41016.1]
  RAM_39385 [AEK46344.1]
  AMES_4666 (CwlA) [AFO78202.1]
  AMES_8070 [AFO81603.1]
  AMES_8076 [AFO81609.1]
  AMES_8943 [AFO82475.1]
  AMES_1486 [AFO75022.1]
GHnc+CBM13
  RAM_28675 [AEK44212.1]
  AMES_7266 [AFO80799.1]
GHnc+CBM5
  RAM_16875 [AEK41863.1]
GHnc+CBM50
  RAM_43720 [AEK47211.1]
GT1
  RAM_27600 [AEK43997.1]
  RAM_33100 [AEK45093.1]
  RAM_46675 [AEK47800.1]
  RAM_20165 [AEK42517.1]
  RAM_27590 [AEK43995.1]
  RAM_14485 [AEK41385.1]
  RAM_27625 [AEK44002.1]
  RAM_27580 [AEK43993.1]
  RAM_27585 [AEK43994.1]
  RAM_28035 [AEK44084.1]
  RAM_27620 [AEK44001.1]
  RAM_27595 [AEK43996.1]
  RAM_22850 [AEK43050.1]
  RAM_44650 [AEK47397.1]
  RAM_27640 [AEK44005.1]
  RAM_07640 [AEK40020.1]
  RAM_04625 [AEK39417.1]
  RAM_27520 [AEK43981.1]
  RAM_23460 [AEK43172.1]
  AMES_7509 (fragment) [AFO81042.1]
  AMES_0637 [AFO74173.1]
GT2
  RAM_38055 [AEK46078.1]
  RAM_21785 [AEK42837.1]
  RAM_45700 [AEK47605.1]
  RAM_05315 [AEK39555.1]
  RAM_28240 [AEK44125.1]
  RAM_05145 [AEK39521.1]
  RAM_03845 [AEK39261.1]
  RAM_42750 [AEK47017.1]
  RAM_05160 [AEK39524.1]
  RAM_21715 [AEK42823.1]
  RAM_01175 [AEK38730.1]
  RAM_40000 [AEK46467.1]
  RAM_24085 [AEK43297.1]
  RAM_34665 [AEK45406.1]
  RAM_02885 [AEK39069.1]
  RAM_20780 [AEK42636.1]
  RAM_25360 [AEK43550.1]
  RAM_41195 [AEK46706.1]
  RAM_20440 [AEK42568.1]
  RAM_28945 [AEK44266.1]
  RAM_01660 [AEK38827.1]
  RAM_01205 (AMES_0233) [AFO73769.1]
  RAM_21780 [AEK42836.1]
  RAM_28235 [AEK44124.1]
  AMES_8728 (ArnC) (fragment) [AFO82260.1]
  AMES_8769 [AFO82301.1]
GT2+GTnc
  RAM_05140 [AEK39520.1]
GT4
  RAM_38035 [AEK46074.1]
  RAM_42880 [AEK47043.1]
  RAM_02330 [AEK38958.1]
  RAM_22060 [AEK42892.1]
  RAM_05135 [AEK39519.1]
  RAM_11255 [AEK40741.1]
  RAM_05150 [AEK39522.1]
  RAM_22735 [AEK43027.1]
  RAM_27110 [AEK43899.1]
  RAM_02850 [AEK39062.1]
  RAM_40860 [AEK46639.1]
  RAM_21790 [AEK42838.1]
  RAM_02640 [AEK39020.1]
  RAM_28590 [AEK44195.1]
  RAM_05155 [AEK39523.1]
  RAM_00610 [AEK38617.1]
  RAM_42845 [AEK47036.1]
  RAM_01025 [AEK38700.1]
  RAM_02635 [AEK39019.1]
  RAM_05310 [AEK39554.1]
  RAM_38040 [AEK46075.1]
  RAM_38700 [AEK46207.1]
  RAM_38015 [AEK46070.1]
  AMES_1634 [AFO75170.1]
  AMES_0546 [AFO74082.1]
GT4+GT2
  RAM_26010 [AEK43680.1]
GT4+GT4
  RAM_00595 [AEK38614.1]
GT9
  RAM_21710 [AEK42822.1]
  RAM_21745 [AEK42829.1]
GT20
  RAM_44490 [AEK47365.1]
GT28
  RAM_32065 [AEK44886.1]
GT35
  RAM_08145 [AEK40119.1]
GT39
  RAM_42420 [AEK46951.1]
GT51
  RAM_47630 [AEK47991.1]
  RAM_15390 [AEK41566.1]
  RAM_45425 [AEK47550.1]
  RAM_47625 [AEK47990.1]
  RAM_09250 [AEK40340.1]
GT53
  RAM_36225 [AEK45718.1]
GT81
  RAM_05340 [AEK39560.1]
  RAM_14140 [AEK41316.1]
GT87
  RAM_05040 [AEK39500.1]
  RAM_05045 [AEK39501.1]
  RAM_10535 [AEK40597.1]
  RAM_22790 [AEK43038.1]
  RAM_43435 [AEK47154.1]
GT119
  RAM_32070 [AEK44887.1]
  RAM_00270 [AEK38549.1]
  AMES_0051 (FtsW) [AFO73588.1]
GT121
  RAM_38010 [AEK46069.1]
  AMES_7283 [AFO80816.1]
PL1
  RAM_22590 [AEK42998.1]
PL3
  RAM_22595 [AEK42999.1]
PL6
  RAM_09120 [AEK40314.1]
PL7
  AMES_4056 [AFO77592.1]
PL8
  AMES_5886 [AFO79422.1]
PL9
  RAM_40280 [AEK46523.1]
  RAM_38085 [AEK46084.1]
PL11
  RAM_38095 [AEK46086.1]
PL12
  RAM_02835 [AEK39059.1]
PL26
  RAM_38140 [AEK46095.1]
  AMES_7309 [AFO80842.1]
PL33
  RAM_16245 [AEK41737.1]
  AMES_3161 [AFO76697.1]
PL38
  RAM_30865 [AEK44648.1]
  AMES_5935 [AFO79471.1]
  RAM_01675 [AEK38830.1]
  AMES_0326 [AFO73862.1]
PL42
  RAM_38210 [AEK46109.1]
  AMES_7323 [AFO80856.1]
CE1
  RAM_19035 [AEK42293.1]
  RAM_30505 [AEK44576.1]
  AMES_7349 [AFO80882.1]
  AMES_4003 [AFO77539.1]
CE1+GH10+CBM2
  RAM_30165 [AEK44508.1]
CE3
  RAM_38345 [AEK46136.1]
CE3+CBM13
  RAM_19085 [AEK42303.1]
  RAM_16735 [AEK41835.1]
CE3+CBM2
  RAM_16725 [AEK41833.1]
CE3+GH5+CBM2
  RAM_38105 [AEK46088.1]
CE4
  RAM_07055 [AEK39903.1]
  RAM_22990 (fragment) [AEK43078.1]
  RAM_18720 (fragment) [AEK42230.1]
  AMES_5897 [AFO79433.1]
CE5
  AMES_3333 (fragment) [AFO76869.1]
CE8
  RAM_22600 [AEK43000.1]
CE9
  AMES_8983 (NagA) [AFO82515.1]
CE12
  RAM_38145 [AEK46096.1]
  RAM_38100 [AEK46087.1]
  AMES_3634 [AFO77170.1]
CE14
  RAM_41565 [AEK46780.1]
  RAM_00720 [AEK38639.1]
  RAM_41220 [AEK46711.1]
  RAM_35985 [AEK45670.1]
CEnc
  RAM_18730 [AEK42232.1]
CEnc+CBM13
  RAM_20315 [AEK42543.1]
  AMES_3259 [AFO76795.1]
AA10
  RAM_17675 [AEK42021.1]
  RAM_07125 [AEK39917.1]
  AMES_3080 (CpbD) [AFO76616.1]
AA10+CBM12
  RAM_46985 [AEK47862.1]
AA10+CBM2
  AMES_5126 (CpbD) [AFO78662.1]
CBM2
  RAM_28720 [AEK44221.1]
  RAM_26415 [AEK43760.1]
  RAM_20855 [AEK42651.1]
  RAM_29895 [AEK44454.1]
  RAM_21615 [AEK42803.1]
  RAM_37790 (fragment) [AEK46025.1]
  AMES_3166 [AFO76702.1]
  AMES_3165 [AFO76701.1]
CBM2+GH18
  RAM_01405 [AEK38776.1]
  RAM_01400 [AEK38775.1]
  RAM_25705 [AEK43619.1]
CBM2+GH43+CBM91
  RAM_16710 [AEK41830.1]
CBM2+GH48
  RAM_26455 [AEK43768.1]
CBM2+GH5
  RAM_20880 [AEK42656.1]
  RAM_41810 [AEK46829.1]
CBM2+GH6
  RAM_26445 [AEK43766.1]
CBM2+PL31
  RAM_22370 [AEK42954.1]
CBM4+GH9+CBM2
  RAM_37965 [AEK46060.1]
CBM5
  RAM_05285 [AEK39549.1]
CBM12
  RAM_41790 [AEK46825.1]
CBM12+CBM12+GH19
  RAM_41780 [AEK46823.1]
CBM13
  RAM_18735 [AEK42233.1]
  RAM_40205 [AEK46508.1]
  RAM_28195 [AEK44116.1]
  RAM_06575 [AEK39807.1]
  RAM_17350 [AEK41956.1]
  RAM_27790 [AEK44035.1]
  RAM_18905 [AEK42267.1]
  RAM_17355 [AEK41957.1]
  RAM_40235 [AEK46514.1]
  AMES_3878 [AFO77414.1]
  AMES_1396 [AFO74932.1]
CBM13+CBM32
  RAM_06740 [AEK39840.1]
CBM13+GH18
  RAM_43030 [AEK47073.1]
CBM13+GH26
  RAM_19080 [AEK42302.1]
CBM13+GH54
  AMES_3261 (AbfA) [AFO76797.1]
CBM13+GH55
  RAM_07455 [AEK39983.1]
CBM13+GH62
  RAM_14765 [AEK41441.1]
  RAM_24520 [AEK43384.1]
  AMES_7708 (AbfA) [AFO81241.1]
CBM13+GH74
  AMES_8368 [AFO81901.1]
CBM16+GH18
  RAM_07880 [AEK40066.1]
  AMES_7469 [AFO81002.1]
CBM32
  RAM_26735 [AEK43824.1]
  RAM_00305 [AEK38556.1]
  RAM_09530 [AEK40396.1]
  RAM_06780 [AEK39848.1]
CBM32+CBM32+GH16
  AMES_5189 [AFO78725.1]
CBM32+CBM32+GH2
  RAM_22760 [AEK43032.1]
CBM32+CBM32+GH3
  AMES_5187 (BglX) [AFO78723.1]
CBM32+CBM32+GH87
  RAM_23500 [AEK43180.1]
CBM32+GH158
  RAM_23195 [AEK43119.1]
CBM32+GH55
  laminarin-degrading enzyme (RAM_26755) [AEK43828.1]
CBM32+GH92
  AMES_4591 [AFO78127.1]
CBM35
  RAM_14165 [AEK41321.1]
  RAM_21020 [AEK42684.1]
CBM35+CBM35+GH31
  RAM_23180 [AEK43116.1]
CBM48+GH13
  RAM_13185 [AEK41127.1]
  RAM_13170 [AEK41124.1]
  RAM_13205 [AEK41131.1]
  RAM_13180 [AEK41126.1]
  RAM_15565 [AEK41601.1]
CBM56+GH55
  AMES_8532 [AFO82064.1]
CBM63
  RAM_20215 [AEK42525.1]
CBM67+CBM67+GH78
  RAM_26020 [AEK43682.1]
CBM67+GH78
  RAM_18645 [AEK42215.1]
CBMnc
  RAM_26250 [AEK43727.1]
  RAM_18145 [AEK42115.1]
  RAM_32775 [AEK45028.1]
CBMnc+CBMnc
  RAM_18195 [AEK42125.1]

This is Amycolatopsis mediterranei S699.